PpGpp biosynthesis in Furfurilactobacillus rossiae DSM 15814

Class: Purine metabolism. Proteins placed by automatic annotation (unreviewed entries).

Sub-pathway: ppGpp from GTP
Step 1 of 2: GTP diphosphokinase (EC 2.7.6.5). Genes: FD35_GL000143 (A0A0R1RJA9)
  GTP + ATP = guanosine 3'-diphosphate 5'-triphosphate + AMP [RHEA:22088]

Not placed at a step:
Other members. Genes: FD35_GL001390 (A0A0R1R8R5)
